Pentose and glucuronate interconversion in Rhodopirellula islandica

Class: Carbohydrate metabolism. Proteins placed by automatic annotation (unreviewed entries).

Other members. Genes: RISK_001441 (A0A0J1BI49)
